Organism: Schrenkiella parvula
Source: MapMan bin assignment (PLAZA 5.0)

Genes assigned to this bin (1):
- Sp4g27520

MapMan bin: Cell cycle organisation > mitosis and meiosis > chromosome segregation > centromere assembly and maintenance > chromosome passenger complex (CPC) > kinase component beta-AURORA
Identifier: 13.3.2.2.1.1
Parent bin: Cell cycle organisation > mitosis and meiosis > chromosome segregation > centromere assembly and maintenance > chromosome passenger complex (CPC)
